Oxidative phosphorylation - Pseudoduganella armeniaca
KEGG pathway masz00190
Organism: Pseudoduganella armeniaca (Prokaryotes > Bacteria > Betaproteobacteria > Pseudoduganella)
The steps and any description are KEGG's general ones. This genome's genes are matched to them by orthology.
Class: Metabolism > Energy metabolism

[Reactions]
Succinate + Quinone => Fumarate + Hydroquinone. Quinone + Succinate <=> Hydroquinone + Fumarate (R02164, EC 1.3.5.1). Catalysed by succinate dehydrogenase flavoprotein subunit: C9I28_21405; succinate dehydrogenase iron-sulfur subunit: sdhB (C9I28_21400); succinate dehydrogenase cytochrome b subunit: sdhC (C9I28_21415); succinate dehydrogenase membrane anchor subunit: sdhD (C9I28_21410).
Ubiquinone + NADH + H+ => Ubiquinol + NAD+. Ubiquinone + NADH + H+ + 4 H+ <=> Ubiquinol + NAD+ + 4 H+ (R11945, EC 7.1.1.2). Catalysed by NADH-quinone oxidoreductase subunit A: C9I28_20550; NADH-quinone oxidoreductase subunit B: C9I28_20545; NADH-quinone oxidoreductase subunit C: C9I28_20540; NADH-quinone oxidoreductase subunit D: C9I28_20535; NADH-quinone oxidoreductase subunit E: C9I28_20530; NADH-quinone oxidoreductase subunit F: C9I28_20525; NADH-quinone oxidoreductase subunit G: C9I28_20520; NADH-quinone oxidoreductase subunit H: C9I28_20515; NADH-quinone oxidoreductase subunit I: C9I28_20510; NADH-quinone oxidoreductase subunit J: C9I28_20505; NADH-quinone oxidoreductase subunit K: C9I28_20500; NADH-quinone oxidoreductase subunit L: C9I28_20495; NADH-quinone oxidoreductase subunit M: C9I28_20490; NADH-quinone oxidoreductase subunit N: C9I28_20485.

[Other genes on the map]
C9I28_12800: FAD-dependent oxidoreductase [K03885; EC 1.6.5.9]
petA (C9I28_27455): ubiquinol-cytochrome c reductase iron-sulfur subunit [K00411; EC 7.1.1.8]
C9I28_27450: cytochrome b [K00412]
C9I28_27445: cytochrome c1 [K00413]
C9I28_06960: protoheme IX farnesyltransferase [K02257; EC 2.5.1.141]
cyoD (C9I28_16100): cytochrome o ubiquinol oxidase subunit IV [K02300]
C9I28_19630: cytochrome C oxidase subunit IV [K02277; EC 7.1.1.9]
C9I28_06935: cytochrome c oxidase subunit 3 [K02276; EC 7.1.1.9]
C9I28_19635: bb3-type cytochrome oxidase subunit IV [K02276; EC 7.1.1.9]
C9I28_19640: bb3-type cytochrome oxidase subunit III [K02276; EC 7.1.1.9]
ctaD (C9I28_06920): cytochrome c oxidase subunit I [K02274; EC 7.1.1.9]
C9I28_19645: cytochrome c oxidase subunit I [K02274; EC 7.1.1.9]
ctaD (C9I28_15980): cytochrome c oxidase subunit I [K15408; EC 7.1.1.9]
coxB (C9I28_06915): cytochrome c oxidase subunit II [K02275; EC 7.1.1.9]
C9I28_19650: cytochrome B [K02275; EC 7.1.1.9]
C9I28_06925: cytochrome c oxidase assembly protein [K02258]
C9I28_06955: heme A synthase [K02259; EC 1.17.99.9]
ccoN (C9I28_01430): cytochrome-c oxidase, cbb3-type subunit I [K00404; EC 7.1.1.9]
ccoO (C9I28_01435): cytochrome-c oxidase, cbb3-type subunit II [K00405]
C9I28_01440: CcoQ/FixQ family Cbb3-type cytochrome c oxidase assembly chaperone [K00407]
ccoP (C9I28_01445): cytochrome-c oxidase, cbb3-type subunit III [K00406]
cyoC (C9I28_16105): cytochrome o ubiquinol oxidase subunit III [K02299]
cyoB (C9I28_16110): cytochrome o ubiquinol oxidase subunit I [K02298; EC 7.1.1.3]
cyoA (C9I28_16115): ubiquinol oxidase subunit II [K02297; EC 7.1.1.3]
C9I28_07495: cytochrome C' [K08738]
C9I28_23565: cytochrome C' [K08738]
C9I28_05070: cache type 2 domain-containing protein [K08738]
C9I28_15990: cytochrome C [K08738]
C9I28_17775: hypothetical protein [K08738]
C9I28_01990: F0F1 ATP synthase subunit alpha [K02111; EC 7.1.2.2, 7.2.2.1]
atpD (C9I28_02000): F0F1 ATP synthase subunit beta [K02112; EC 7.1.2.2, 7.2.2.1]
C9I28_01995: F0F1 ATP synthase subunit gamma [K02115]
C9I28_01985: F0F1 ATP synthase subunit delta [K02113]
C9I28_02005: F0F1 ATP synthase subunit epsilon [K02114]
C9I28_01970: F0F1 ATP synthase subunit A [K02108]
C9I28_01980: F0F1 ATP synthase subunit B [K02109]
C9I28_01975: F0F1 ATP synthase subunit C [K02110]
C9I28_11305: inorganic diphosphatase [K01507; EC 3.6.1.1]
ppk1 (C9I28_12010): polyphosphate kinase 1 [K00937; EC 2.7.4.1]

[Modules complete in this genome]
Cytochrome c oxidase, cbb3-type (M00156)
NADH:quinone oxidoreductase, prokaryotes (M00144)
Succinate dehydrogenase, prokaryotes (M00149)
Cytochrome bc1 complex respiratory unit (M00151)
Cytochrome c oxidase, prokaryotes (M00155)
Cytochrome o ubiquinol oxidase (M00417)
F-type ATPase, prokaryotes and chloroplasts (M00157)
